External stimuli response > temperature > sensing and signalling
Musa acuminata, MapMan bin assignment (PLAZA 5.0)

Identifier: 26.4.1
Parent bin: External stimuli response > temperature
Child terms with annotated genes: External stimuli response > temperature > sensing and signalling > temperature sensor protein (CNGC2) (3); External stimuli response > temperature > sensing and signalling > temperature sensor protein (PHY-B) (1); External stimuli response > temperature > sensing and signalling > transcriptional coactivator (HEMERA) (1)

External stimuli response > temperature > sensing and signalling > temperature sensor protein (CNGC2) (3):
Ma06_g09510 Ma09_g27430 Ma09_g09060

External stimuli response > temperature > sensing and signalling > temperature sensor protein (PHY-B) (1):
Ma03_g08280

External stimuli response > temperature > sensing and signalling > transcriptional coactivator (HEMERA) (1):
Ma05_g02380
